Pathway: Fatty acid biosynthesis - Methylomonas methanica
KEGG pathway mmt00061
Organism: Methylomonas methanica (Prokaryotes > Bacteria > other Gammaproteobacteria > Methylomonas)
Derived from the reference map by orthology, which does not show that the pathway is active here.
Class: Metabolism > Lipid metabolism

[Fatty acid biosynthesis, elongation (module M00083, complete in this genome)]
1) Acetyl-[acyl-carrier protein] + Malonyl-[acyl-carrier protein] => Acetoacetyl-[acp]. Acetyl-[acyl-carrier protein] + Malonyl-[acyl-carrier protein] <=> Acetoacetyl-[acp] + CO2 + Acyl-carrier protein (R04355, EC 2.3.1.179, 2.3.1.41). Catalysed by 3-oxoacyl-[acyl-carrier-protein] synthase I: Metme_0336, Metme_2450, Metme_4175; 3-oxoacyl-[acyl-carrier-protein] synthase II: Metme_3490, Metme_4178.
2) Acetoacetyl-[acp] <=> (3R)-3-Hydroxybutanoyl-[acyl-carrier protein]. (3R)-3-Hydroxybutanoyl-[acyl-carrier protein] + NADP+ <=> Acetoacetyl-[acp] + NADPH + H+ (R04533, EC 1.1.1.100). Catalysed by 3-oxoacyl-[acyl-carrier protein] reductase: Metme_1089, Metme_4177.
3) (3R)-3-Hydroxybutanoyl-[acyl-carrier protein] <=> But-2-enoyl-[acyl-carrier protein]. (3R)-3-Hydroxybutanoyl-[acyl-carrier protein] <=> But-2-enoyl-[acyl-carrier protein] + H2O (R04428, EC 4.2.1.59). Catalysed by 3-hydroxyacyl-[acyl-carrier protein] dehydratase / trans-2-decenoyl-[acyl-carrier protein] isomerase: Metme_2449; 3-hydroxyacyl-[acyl-carrier-protein] dehydratase: Metme_2640.
4) But-2-enoyl-[acyl-carrier protein] <=> Butyryl-[acp]. Butyryl-[acp] + NAD+ <=> But-2-enoyl-[acyl-carrier protein] + NADH + H+ (R04429, EC 1.3.1.9). Catalysed by enoyl-[acyl-carrier protein] reductase / trans-2-enoyl-CoA reductase (NAD+): Metme_3885.
5) Butyryl-[acp] + Malonyl-[acyl-carrier protein] => 3-Oxohexanoyl-[acp]. Butyryl-[acp] + Malonyl-[acyl-carrier protein] <=> 3-Oxohexanoyl-[acp] + CO2 + Acyl-carrier protein (R04952, EC 2.3.1.179, 2.3.1.41). Catalysed by 3-oxoacyl-[acyl-carrier-protein] synthase I: Metme_0336, Metme_2450, Metme_4175; 3-oxoacyl-[acyl-carrier-protein] synthase II: Metme_3490, Metme_4178.
6) 3-Oxohexanoyl-[acp] <=> (3R)-3-Hydroxyhexanoyl-[acyl-carrier protein]. (3R)-3-Hydroxyhexanoyl-[acyl-carrier protein] + NADP+ <=> 3-Oxohexanoyl-[acp] + NADPH + H+ (R04953, EC 1.1.1.100). Catalysed by 3-oxoacyl-[acyl-carrier protein] reductase: Metme_1089, Metme_4177.
7) (3R)-3-Hydroxyhexanoyl-[acyl-carrier protein] <=> trans-Hex-2-enoyl-[acp]. (3R)-3-Hydroxyhexanoyl-[acyl-carrier protein] <=> trans-Hex-2-enoyl-[acp] + H2O (R04954, EC 4.2.1.59). Catalysed by 3-hydroxyacyl-[acyl-carrier protein] dehydratase / trans-2-decenoyl-[acyl-carrier protein] isomerase: Metme_2449; 3-hydroxyacyl-[acyl-carrier-protein] dehydratase: Metme_2640.
8) trans-Hex-2-enoyl-[acp] <=> Hexanoyl-[acp]. Hexanoyl-[acp] + NAD+ <=> trans-Hex-2-enoyl-[acp] + NADH + H+ (R04955, EC 1.3.1.9). Catalysed by enoyl-[acyl-carrier protein] reductase / trans-2-enoyl-CoA reductase (NAD+): Metme_3885.
9) Hexanoyl-[acp] + Malonyl-[acyl-carrier protein] => 3-Oxooctanoyl-[acp]. Hexanoyl-[acp] + Malonyl-[acyl-carrier protein] <=> 3-Oxooctanoyl-[acp] + CO2 + Acyl-carrier protein (R04957, EC 2.3.1.179, 2.3.1.41). Catalysed by 3-oxoacyl-[acyl-carrier-protein] synthase I: Metme_0336, Metme_2450, Metme_4175; 3-oxoacyl-[acyl-carrier-protein] synthase II: Metme_3490, Metme_4178.
10) 3-Oxooctanoyl-[acp] <=> (3R)-3-Hydroxyoctanoyl-[acyl-carrier protein]. (3R)-3-Hydroxyoctanoyl-[acyl-carrier protein] + NADP+ <=> 3-Oxooctanoyl-[acp] + NADPH + H+ (R04536, EC 1.1.1.100). Catalysed by 3-oxoacyl-[acyl-carrier protein] reductase: Metme_1089, Metme_4177.
11) (3R)-3-Hydroxyoctanoyl-[acyl-carrier protein] <=> trans-Oct-2-enoyl-[acp]. (3R)-3-Hydroxyoctanoyl-[acyl-carrier protein] <=> trans-Oct-2-enoyl-[acp] + H2O (R04537, EC 4.2.1.59). Catalysed by 3-hydroxyacyl-[acyl-carrier protein] dehydratase / trans-2-decenoyl-[acyl-carrier protein] isomerase: Metme_2449; 3-hydroxyacyl-[acyl-carrier-protein] dehydratase: Metme_2640.
12) trans-Oct-2-enoyl-[acp] <=> Octanoyl-[acp]. Octanoyl-[acp] + NAD+ <=> trans-Oct-2-enoyl-[acp] + NADH + H+ (R04958, EC 1.3.1.9). Catalysed by enoyl-[acyl-carrier protein] reductase / trans-2-enoyl-CoA reductase (NAD+): Metme_3885.
13) Octanoyl-[acp] + Malonyl-[acyl-carrier protein] => 3-Oxodecanoyl-[acp]. Octanoyl-[acp] + Malonyl-[acyl-carrier protein] <=> 3-Oxodecanoyl-[acp] + CO2 + Acyl-carrier protein (R04960, EC 2.3.1.179, 2.3.1.41). Catalysed by 3-oxoacyl-[acyl-carrier-protein] synthase I: Metme_0336, Metme_2450, Metme_4175; 3-oxoacyl-[acyl-carrier-protein] synthase II: Metme_3490, Metme_4178.
14) 3-Oxodecanoyl-[acp] <=> (3R)-3-Hydroxydecanoyl-[acyl-carrier protein]. (3R)-3-Hydroxydecanoyl-[acyl-carrier protein] + NADP+ <=> 3-Oxodecanoyl-[acp] + NADPH (R04534, EC 1.1.1.100). Catalysed by 3-oxoacyl-[acyl-carrier protein] reductase: Metme_1089, Metme_4177.
15) (3R)-3-Hydroxydecanoyl-[acyl-carrier protein] <=> trans-Dec-2-enoyl-[acp]. (3R)-3-Hydroxydecanoyl-[acyl-carrier protein] <=> trans-Dec-2-enoyl-[acp] + H2O (R04535, EC 4.2.1.59). Catalysed by 3-hydroxyacyl-[acyl-carrier protein] dehydratase / trans-2-decenoyl-[acyl-carrier protein] isomerase: Metme_2449; 3-hydroxyacyl-[acyl-carrier-protein] dehydratase: Metme_2640.
16) trans-Dec-2-enoyl-[acp] <=> Decanoyl-[acp]. Decanoyl-[acp] + NAD+ <=> trans-Dec-2-enoyl-[acp] + NADH + H+ (R04961, EC 1.3.1.9). Catalysed by enoyl-[acyl-carrier protein] reductase / trans-2-enoyl-CoA reductase (NAD+): Metme_3885.
17) Decanoyl-[acp] + Malonyl-[acyl-carrier protein] => 3-Oxododecanoyl-[acp]. Decanoyl-[acp] + Malonyl-[acyl-carrier protein] <=> 3-Oxododecanoyl-[acp] + CO2 + Acyl-carrier protein (R04963, EC 2.3.1.179, 2.3.1.41). Catalysed by 3-oxoacyl-[acyl-carrier-protein] synthase I: Metme_0336, Metme_2450, Metme_4175; 3-oxoacyl-[acyl-carrier-protein] synthase II: Metme_3490, Metme_4178.
18) 3-Oxododecanoyl-[acp] <=> (3R)-3-Hydroxydodecanoyl-[acyl-carrier protein]. (3R)-3-Hydroxydodecanoyl-[acyl-carrier protein] + NADP+ <=> 3-Oxododecanoyl-[acp] + NADPH + H+ (R04964, EC 1.1.1.100). Catalysed by 3-oxoacyl-[acyl-carrier protein] reductase: Metme_1089, Metme_4177.
19) (3R)-3-Hydroxydodecanoyl-[acyl-carrier protein] <=> trans-Dodec-2-enoyl-[acp]. (3R)-3-Hydroxydodecanoyl-[acyl-carrier protein] <=> trans-Dodec-2-enoyl-[acp] + H2O (R04965, EC 4.2.1.59). Catalysed by 3-hydroxyacyl-[acyl-carrier protein] dehydratase / trans-2-decenoyl-[acyl-carrier protein] isomerase: Metme_2449; 3-hydroxyacyl-[acyl-carrier-protein] dehydratase: Metme_2640.
20) trans-Dodec-2-enoyl-[acp] <=> Dodecanoyl-[acyl-carrier protein]. Dodecanoyl-[acyl-carrier protein] + NAD+ <=> trans-Dodec-2-enoyl-[acp] + NADH + H+ (R04724, EC 1.3.1.9). Catalysed by enoyl-[acyl-carrier protein] reductase / trans-2-enoyl-CoA reductase (NAD+): Metme_3885.
21) Dodecanoyl-[acyl-carrier protein] + Malonyl-[acyl-carrier protein] => 3-Oxotetradecanoyl-[acp]. Dodecanoyl-[acyl-carrier protein] + Malonyl-[acyl-carrier protein] <=> 3-Oxotetradecanoyl-[acp] + CO2 + Acyl-carrier protein (R04726, EC 2.3.1.179, 2.3.1.41). Catalysed by 3-oxoacyl-[acyl-carrier-protein] synthase I: Metme_0336, Metme_2450, Metme_4175; 3-oxoacyl-[acyl-carrier-protein] synthase II: Metme_3490, Metme_4178.
22) 3-Oxotetradecanoyl-[acp] <=> (3R)-3-Hydroxytetradecanoyl-[acyl-carrier protein]. (3R)-3-Hydroxytetradecanoyl-[acyl-carrier protein] + NADP+ <=> 3-Oxotetradecanoyl-[acp] + NADPH + H+ (R04566, EC 1.1.1.100). Catalysed by 3-oxoacyl-[acyl-carrier protein] reductase: Metme_1089, Metme_4177.
23) (3R)-3-Hydroxytetradecanoyl-[acyl-carrier protein] <=> trans-Tetradec-2-enoyl-[acp]. (3R)-3-Hydroxytetradecanoyl-[acyl-carrier protein] <=> trans-Tetradec-2-enoyl-[acp] + H2O (R04568, EC 4.2.1.59). Catalysed by 3-hydroxyacyl-[acyl-carrier protein] dehydratase / trans-2-decenoyl-[acyl-carrier protein] isomerase: Metme_2449; 3-hydroxyacyl-[acyl-carrier-protein] dehydratase: Metme_2640.
24) trans-Tetradec-2-enoyl-[acp] <=> Tetradecanoyl-[acp]. Tetradecanoyl-[acp] + NAD+ <=> trans-Tetradec-2-enoyl-[acp] + NADH + H+ (R04966, EC 1.3.1.9). Catalysed by enoyl-[acyl-carrier protein] reductase / trans-2-enoyl-CoA reductase (NAD+): Metme_3885.
25) Tetradecanoyl-[acp] + Malonyl-[acyl-carrier protein] => 3-Oxohexadecanoyl-[acp]. Tetradecanoyl-[acp] + Malonyl-[acyl-carrier protein] <=> 3-Oxohexadecanoyl-[acp] + CO2 + Acyl-carrier protein (R04968, EC 2.3.1.179, 2.3.1.41). Catalysed by 3-oxoacyl-[acyl-carrier-protein] synthase I: Metme_0336, Metme_2450, Metme_4175; 3-oxoacyl-[acyl-carrier-protein] synthase II: Metme_3490, Metme_4178.
26) 3-Oxohexadecanoyl-[acp] <=> (3R)-3-Hydroxypalmitoyl-[acyl-carrier protein]. (3R)-3-Hydroxypalmitoyl-[acyl-carrier protein] + NADP+ <=> 3-Oxohexadecanoyl-[acp] + NADPH + H+ (R04543, EC 1.1.1.100). Catalysed by 3-oxoacyl-[acyl-carrier protein] reductase: Metme_1089, Metme_4177.
27) (3R)-3-Hydroxypalmitoyl-[acyl-carrier protein] <=> trans-Hexadec-2-enoyl-[acp]. (3R)-3-Hydroxypalmitoyl-[acyl-carrier protein] <=> trans-Hexadec-2-enoyl-[acp] + H2O (R04544, EC 4.2.1.59). Catalysed by 3-hydroxyacyl-[acyl-carrier protein] dehydratase / trans-2-decenoyl-[acyl-carrier protein] isomerase: Metme_2449; 3-hydroxyacyl-[acyl-carrier-protein] dehydratase: Metme_2640.
28) trans-Hexadec-2-enoyl-[acp] <=> Hexadecanoyl-[acp]. Hexadecanoyl-[acp] + NAD+ <=> trans-Hexadec-2-enoyl-[acp] + NADH + H+ (R04969, EC 1.3.1.9). Catalysed by enoyl-[acyl-carrier protein] reductase / trans-2-enoyl-CoA reductase (NAD+): Metme_3885.

[Fatty acid biosynthesis, initiation (module M00082, complete in this genome)]
1) Acetyl-CoA <=> Malonyl-CoA. ATP + Acetyl-CoA + HCO3- <=> ADP + Orthophosphate + Malonyl-CoA (R00742, EC 6.4.1.2). Catalysed by acetyl-CoA carboxylase, biotin carboxylase subunit: Metme_1744; acetyl-CoA carboxylase carboxyl transferase subunit alpha: Metme_3400; acetyl-CoA carboxylase carboxyl transferase subunit beta: Metme_0607; acetyl-CoA carboxylase biotin carboxyl carrier protein: Metme_1743.
2) Malonyl-CoA => Malonyl-[acyl-carrier protein]. Malonyl-CoA + Acyl-carrier protein <=> CoA + Malonyl-[acyl-carrier protein] (R01626, EC 2.3.1.39). Catalysed by [acyl-carrier-protein] S-malonyltransferase: Metme_1088.
3) From the substrate of step 1: Acetyl-CoA => Acetyl-[acyl-carrier protein]. Reaction R01624. No gene is listed for this step.
4) Acetyl-[acyl-carrier protein] + Malonyl-[acyl-carrier protein] => Acetoacetyl-[acp]. Reaction R04355 (Metme_0336, Metme_2450, Metme_4175, Metme_3490, Metme_4178), as in step 1 of module M00083.
  Alternative to steps 3-4: Acetyl-CoA + Malonyl-[acyl-carrier protein] => Acetoacetyl-[acp]. Acetyl-CoA + Malonyl-[acyl-carrier protein] <=> Acetoacetyl-[acp] + CoA + CO2 (R10707, EC 2.3.1.180). Catalysed by 3-oxoacyl-[acyl-carrier-protein] synthase III: Metme_1087.

[Further reactions]
  Acyl-[acyl-carrier protein] + Malonyl-[acyl-carrier protein] => 3-Oxoacyl-[acyl-carrier protein]. Acyl-[acyl-carrier protein] + Malonyl-[acyl-carrier protein] <=> 3-Oxoacyl-[acyl-carrier protein] + CO2 + Acyl-carrier protein (R02768, EC 2.3.1.179, 2.3.1.41). Catalysed by 3-oxoacyl-[acyl-carrier-protein] synthase I: Metme_0336, Metme_2450, Metme_4175; 3-oxoacyl-[acyl-carrier-protein] synthase II: Metme_3490, Metme_4178.
  3-Oxoacyl-[acyl-carrier protein] <=> (3R)-3-Hydroxyacyl-[acyl-carrier protein]. (3R)-3-Hydroxyacyl-[acyl-carrier protein] + NADP+ <=> 3-Oxoacyl-[acyl-carrier protein] + NADPH + H+ (R02767, EC 1.1.1.100). Catalysed by 3-oxoacyl-[acyl-carrier protein] reductase: Metme_1089, Metme_4177.
  (3R)-3-Hydroxyacyl-[acyl-carrier protein] <=> trans-2,3-Dehydroacyl-[acyl-carrier protein]. (3R)-3-Hydroxyacyl-[acyl-carrier protein] <=> trans-2,3-Dehydroacyl-[acyl-carrier protein] + H2O (R10208, EC 4.2.1.59). Catalysed by 3-hydroxyacyl-[acyl-carrier protein] dehydratase / trans-2-decenoyl-[acyl-carrier protein] isomerase: Metme_2449; 3-hydroxyacyl-[acyl-carrier-protein] dehydratase: Metme_2640.
  trans-2,3-Dehydroacyl-[acyl-carrier protein] <=> Acyl-[acyl-carrier protein]. Acyl-[acyl-carrier protein] + NAD+ <=> trans-2,3-Dehydroacyl-[acyl-carrier protein] + NADH + H+ (R01403, EC 1.3.1.9). Catalysed by enoyl-[acyl-carrier protein] reductase / trans-2-enoyl-CoA reductase (NAD+): Metme_3885.
  Hexadecanoyl-[acp] + Malonyl-[acyl-carrier protein] => 3-Oxostearoyl-[acp]. Hexadecanoyl-[acp] + Malonyl-[acyl-carrier protein] <=> 3-Oxostearoyl-[acp] + Acyl-carrier protein + CO2 (R07762, EC 2.3.1.179, 2.3.1.41). Catalysed by 3-oxoacyl-[acyl-carrier-protein] synthase I: Metme_0336, Metme_2450, Metme_4175; 3-oxoacyl-[acyl-carrier-protein] synthase II: Metme_3490, Metme_4178.
  3-Oxostearoyl-[acp] <=> (3R)-3-Hydroxyoctadecanoyl-[acyl-carrier protein]. 3-Oxostearoyl-[acp] + NADPH + H+ <=> (3R)-3-Hydroxyoctadecanoyl-[acyl-carrier protein] + NADP+ (R07763, EC 1.1.1.100). Catalysed by 3-oxoacyl-[acyl-carrier protein] reductase: Metme_1089, Metme_4177.
  (3R)-3-Hydroxyoctadecanoyl-[acyl-carrier protein] <=> (2E)-Octadecenoyl-[acp]. (3R)-3-Hydroxyoctadecanoyl-[acyl-carrier protein] <=> (2E)-Octadecenoyl-[acp] + H2O (R07764, EC 2.3.1.-, 4.2.1.-). Catalysed by 3-hydroxyacyl-[acyl-carrier-protein] dehydratase: Metme_2640.
  trans-Dec-2-enoyl-[acp] <=> cis-Dec-3-enoyl-[acp] (R07639, EC 5.3.3.14). Catalysed by 3-hydroxyacyl-[acyl-carrier protein] dehydratase / trans-2-decenoyl-[acyl-carrier protein] isomerase: Metme_2449.

[Other genes on the map]
  Metme_0340: acyl carrier protein [K02078]
  Metme_1213: hypothetical protein [K02078]
  Metme_3491: Acyl carrier protein [K02078]
  Metme_4181: acyl carrier protein [K02078]
  Metme_4182: phosphopantetheine-binding protein [K02078]

[Modules complete in this genome]
  Fatty acid biosynthesis, initiation (M00082)
  Fatty acid biosynthesis, elongation (M00083)
